Organism: Colletotrichum orchidophilum. Proteins placed by automatic annotation (unreviewed entries).

Sub-pathway: IMP from 5-formamido-1-(5-phospho-D-ribosyl)imidazole-4-carboxamide
Step 1 of 1: IMP cyclohydrolase (EC 3.5.4.10); phosphoribosylaminoimidazolecarboxamide formyltransferase (EC 2.1.2.3). Genes: CORC01_03362 (A0A1G4BIQ8)
  IMP + H2O = 5-formamido-1-(5-phospho-D-ribosyl)imidazole-4-carboxamide [RHEA:18445]
  (6R)-10-formyltetrahydrofolate + 5-amino-1-(5-phospho-beta-D-ribosyl)imidazole-4-carboxamide = 5-formamido-1-(5-phospho-D-ribosyl)imidazole-4-carboxamide + (6S)-5,6,7,8-tetrahydrofolate [RHEA:22192]

Sub-pathway: N(1)-(5-phospho-D-ribosyl)glycinamide from 5-phospho-alpha-D-ribose 1-diphosphate
Step 1 of 2: amidophosphoribosyltransferase (EC 2.4.2.14). Genes: CORC01_07048 (A0A1G4B8J7)
  5-phospho-beta-D-ribosylamine + L-glutamate + diphosphate = 5-phospho-alpha-D-ribose 1-diphosphate + L-glutamine + H2O [RHEA:14905]

Sub-pathway: N(2)-formyl-N(1)-(5-phospho-D-ribosyl)glycinamide from N(1)-(5-phospho-D-ribosyl)glycinamide (10-formyl THF route)
Step 1 of 1: phosphoribosylglycinamide formyltransferase 1 (EC 2.1.2.2). Genes: CORC01_03660 (A0A1G4BIH4)
  N(1)-(5-phospho-beta-D-ribosyl)glycinamide + (6R)-10-formyltetrahydrofolate = N(2)-formyl-N(1)-(5-phospho-beta-D-ribosyl)glycinamide + (6S)-5,6,7,8-tetrahydrofolate + H(+) [RHEA:15053]

Sub-pathway: 5-amino-1-(5-phospho-D-ribosyl)imidazole from N(2)-formyl-N(1)-(5-phospho-D-ribosyl)glycinamide
Step 1 of 2: phosphoribosylformylglycinamidine synthase (EC 6.3.5.3). Genes: CORC01_09321 (A0A1G4B1Z1)
  N(2)-formyl-N(1)-(5-phospho-beta-D-ribosyl)glycinamide + L-glutamine + ATP + H2O = 2-formamido-N(1)-(5-O-phospho-beta-D-ribosyl)acetamidine + L-glutamate + ADP + phosphate + H(+) [RHEA:17129]
Step 2 of 2: phosphoribosylformylglycinamidine cyclo-ligase (EC 6.3.3.1). Genes: CORC01_04621 (A0A1G4BEV2)
  2-formamido-N(1)-(5-O-phospho-beta-D-ribosyl)acetamidine + ATP = 5-amino-1-(5-phospho-beta-D-ribosyl)imidazole + ADP + phosphate + H(+) [RHEA:23032]
Step 2 of 2: phosphoribosylformylglycinamidine cyclo-ligase (EC 6.3.3.1); phosphoribosylamine--glycine ligase (EC 6.3.4.13). Genes: CORC01_04106 (A0A1G4BH07)
  2-formamido-N(1)-(5-O-phospho-beta-D-ribosyl)acetamidine + ATP = 5-amino-1-(5-phospho-beta-D-ribosyl)imidazole + ADP + phosphate + H(+) [RHEA:23032]
  5-phospho-beta-D-ribosylamine + glycine + ATP = N(1)-(5-phospho-beta-D-ribosyl)glycinamide + ADP + phosphate + H(+) [RHEA:17453]

Sub-pathway: 5-amino-1-(5-phospho-D-ribosyl)imidazole-4-carboxylate from 5-amino-1-(5-phospho-D-ribosyl)imidazole (carboxylase route)
Step 1 of 1: phosphoribosylaminoimidazole carboxylase (EC 4.1.1.21). Genes: CORC01_03384 (A0A1G4BIV0)
  5-amino-1-(5-phospho-D-ribosyl)imidazole-4-carboxylate + H(+) = 5-amino-1-(5-phospho-beta-D-ribosyl)imidazole + CO2 [RHEA:10792]

Not placed at a step:
Other members. Genes: CORC01_13518 (A0A1G4APY9)

Pathway: IMP biosynthesis via de novo pathway (purine metabolism) in Colletotrichum orchidophilum.
